N-acetylneuraminate metabolism in Pygocentrus nattereri

Class: Amino-sugar metabolism. Proteins placed by automatic annotation (unreviewed entries).

Member: N-acylneuraminate cytidylyltransferase (EC 2.7.7.43). Genes: ENSPNAG00000009942.2 (A0A3B4DNM3)
  an N-acylneuraminate + CTP = a CMP-N-acyl-beta-neuraminate + diphosphate [RHEA:11344]
Member: CMP-N-acetylneuraminate monooxygenase (EC 1.14.18.2). Genes: ENSPNAG00000003530.2 (A0A3B4CMV4)
  CMP-N-acetyl-beta-neuraminate + 2 Fe(II)-[cytochrome b5] + O2 + 2 H(+) = CMP-N-glycoloyl-beta-neuraminate + 2 Fe(III)-[cytochrome b5] + H2O [RHEA:16145]
